Phenylacetate degradation in Faecalicatena contorta

Class: Aromatic compound metabolism. Proteins placed by automatic annotation (unreviewed entries).

Member: phenylacetate--CoA ligase (EC 6.2.1.30). Genes: SAMN05216529_103196 (A0A316A0Z2), SAMN05216529_103192 (A0A316A2F1)
  2-phenylacetate + ATP + CoA = phenylacetyl-CoA + AMP + diphosphate [RHEA:20956]
